# Solute transport > carrier-mediated transport > ZIP family > metal cation transporter (IAR)

Organism: Davidia involucrata
Source: MapMan bin assignment (PLAZA 5.0)

Genes assigned to this bin (2):
- Dinv20505
- Dinv20536

Identifier: 24.2.11.3
Parent bin: Solute transport > carrier-mediated transport > ZIP family
